Putrescine degradation in Chunga burmeisteri

Class: Amine and polyamine degradation. Proteins placed by automatic annotation (unreviewed entries).

Sub-pathway: N-acetylputrescine from putrescine
Step 1 of 1: diamine N-acetyltransferase (EC 2.3.1.57). Genes: Sat1 (CHUBUR_R14124, A0A7K5GDX3)
  an alkane-alpha,omega-diamine + acetyl-CoA = an N-acetylalkane-alpha,omega-diamine + CoA + H(+) [RHEA:11116]
  spermine + acetyl-CoA = N(1)-acetylspermine + CoA + H(+) [RHEA:33099]
  spermidine + acetyl-CoA = N(1)-acetylspermidine + CoA + H(+) [RHEA:28150]
